Acylcarnitine 3,13-Dihydroxytetradecanoylcarnitine (SMP0124143, PW125599)

Organism: Homo sapiens
Category: Metabolic

Summary:
3,13-Dihydroxytetradecanoylcarnitine is an acylcarnitine. The general role of acylcarnitines is to transport acyl-groups, organic acids and fatty acids, from the cytoplasm into the mitochondria so that they can be broken down to produce energy. As part of this process, 3,13-dihydroxytetradecanoic acid is first transported into the cell via the long-chain fatty acid transport protein 1 (FATP1). Once inside the cell it undergoes a reaction to form an acyl-CoA derivative called 3,13-dihydroxytetradecanoyl-CoA. This reaction is facilitated by the long-chain fatty-acid CoA ligase 1 protein, which adds a CoA moiety to appropriate acyl groups. Many acyl-CoA groups will then further react with other zwitterionic compounds such as carnitine (to form acylcarnitines) and amino acids (to form acyl amides). The carnitine needed to form acylcarnitines inside the cell is transported into the cell by the organic cation/carnitine transporter 2. In forming an acylcarnitine derivative, 3,13-dihydroxytetradecanoyl-CoA reacts with L-carnitine to form 3,13-dihydroxytetradecanoylcarnitine. This reaction is catalyzed by carnitine O-palmitoyltransferase. This enzyme resides in the mitochondrial outer membrane. While this reaction takes place, the 3,13-dihydroxytetradecanoylcarnitine is moved into the mitochondrial intermembrane space. Following the reaction, the newly synthesized acylcarnitine is transported into the mitochondrial matrix by a mitochondrial carnitine/acylcarnitine carrier protein found in the mitochondrial inner membrane. Once in the matrix, 3,13-dihydroxytetradecanoylcarnitine can react with the carnitine O-palmitoyltransferase 2 enzyme found in the mitochondrial inner membrane to once again form 3,13-dihydroxytetradecanoyl-CoA and L-carnitine. 3,13-Dihydroxytetradecanoyl-CoA then enters into the mitochondrial beta-oxidation pathway to form aceytl-CoA. Acetyl-CoA can go on to enter the TCA cycle, or it can react with L-carnitine to form L-acetylcarnitine in a reaction catalyzed by Carnitine O-acetyltransferase. This reaction can occur in both directions, and L-acetylcarnitine and CoA can react to form acetyl-CoA and L-carnitine in certain circumstances. Finally, acetyl-CoA in the cytosol can be catalyzed by acetyl-CoA carboxylase 1 to form malonyl-CoA, which inhibits the action of carnitine O-palmitoyltransferase 1, thereby preventing 3,13-dihydroxytetradecanoylcarnitine from forming and thereby preventing it from being transported into the mitochondria.

Reactions among these elements:
1. Malonyl-CoA => Acetyl-CoA + Carbon dioxide; catalyst: Malonyl-CoA decarboxylase, mitochondrial (MLYCD)
2. Acetyl-CoA + L-Carnitine <=> L-Acetylcarnitine + Coenzyme A; catalyst: Carnitine O-acetyltransferase (CRAT)
3. L-Acetylcarnitine + L-Carnitine => Acetyl-CoA + Coenzyme A; catalyst: Carnitine O-acetyltransferase (CRAT)
4. Acetyl-CoA => Malonyl-CoA; catalyst: Acetyl-CoA carboxylase 1 (ACACA)

Proteins:
Carnitine O-palmitoyltransferase 1, liver isoform (CPT1A, P50416); Long-chain fatty acid transport protein 1 (SLC27A1, Q6PCB7); Mitochondrial carnitine/acylcarnitine carrier protein (SLC25A20, O43772); Long-chain-fatty-acid--CoA ligase 1 (ACSL1, P33121); Acetyl-CoA carboxylase 1 (ACACA, Q13085); Malonyl-CoA decarboxylase, mitochondrial (MLYCD, O95822); Carnitine O-palmitoyltransferase 2, mitochondrial (CPT2, P23786); Carnitine O-acetyltransferase (CRAT, P43155); Transporter

Genes in the diagram:
SLC22A5

Compounds and other labels in the diagram:
Acetyl-CoA; Adenosine monophosphate; Adenosine triphosphate; Biotin; Carbon dioxide; Coenzyme A; Fatty Acids; L-Acetylcarnitine; L-Carnitine; Magnesium; Malonyl-CoA; Manganese; Pyrophosphate

References:
PMID 1607358, PMID 8584017, PMID 14702039, PMID 12189492, PMID 7892212